Organism: Sphingomonas turrisvirgatae. Proteins placed by automatic annotation (unreviewed entries).

Sub-pathway: L-homocysteine from O-succinyl-L-homoserine
Step 1 of 1. Genes: metZ (BFL28_04205, A0A1E3LSZ5)
  O-succinyl-L-homoserine + hydrogen sulfide = L-homocysteine + succinate [RHEA:27826]

Sub-pathway: L-homoserine from L-aspartate
Step 1 of 3: aspartate kinase (EC 2.7.2.4). Genes: BFL28_15190 (A0A1E3LWL2)
  L-aspartate + ATP = 4-phospho-L-aspartate + ADP [RHEA:23776]
Step 2 of 3: aspartate-semialdehyde dehydrogenase (EC 1.2.1.11). Genes: asd (BFL28_14565, A0A1E3LZX2)
  L-aspartate 4-semialdehyde + phosphate + NADP(+) = 4-phospho-L-aspartate + NADPH + H(+) [RHEA:24284]

Sub-pathway: O-acetyl-L-homoserine from L-homoserine
Step 1 of 1: homoserine O-acetyltransferase (EC 2.3.1.31). Genes: metXA (BFL28_09315, A0A1E3M0N7)
  L-homoserine + acetyl-CoA = O-acetyl-L-homoserine + CoA [RHEA:13701]

Not placed at a step:
Other members. Genes: BFL28_08480 (A0A1E3M0Z1)

Pathway: L-methionine biosynthesis via de novo pathway (amino-acid biosynthesis) in Sphingomonas turrisvirgatae.
